Organism: Candidatus Kurthia intestinigallinarum. Proteins placed by automatic annotation (unreviewed entries).

Sub-pathway: AMP from IMP
Step 1 of 2: adenylosuccinate synthase (EC 6.3.4.4). Genes: purA (QI30_05550, A0A433RW74)
  IMP + L-aspartate + GTP = N(6)-(1,2-dicarboxyethyl)-AMP + GDP + phosphate + 2 H(+) [RHEA:15753]
Step 2 of 2: adenylosuccinate lyase (EC 4.3.2.2). Genes: QI30_01200 (A0A433RY28)
  N(6)-(1,2-dicarboxyethyl)-AMP = fumarate + AMP [RHEA:16853]
  (2S)-2-[5-amino-1-(5-phospho-beta-D-ribosyl)imidazole-4-carboxamido]succinate = 5-amino-1-(5-phospho-beta-D-ribosyl)imidazole-4-carboxamide + fumarate [RHEA:23920]

Pathway: AMP biosynthesis via de novo pathway (purine metabolism) in Candidatus Kurthia intestinigallinarum.
